XMP biosynthesis via salvage pathway in Tabrizicola piscis

Class: Purine metabolism. Proteins placed by automatic annotation (unreviewed entries).

Sub-pathway: XMP from xanthine
Step 1 of 1: xanthine phosphoribosyltransferase (EC 2.4.2.22); hypoxanthine phosphoribosyltransferase (EC 2.4.2.8). Genes: gpt (EI545_18530, A0A3S8UAM8)
  XMP + diphosphate = xanthine + 5-phospho-alpha-D-ribose 1-diphosphate [RHEA:10800]
  GMP + diphosphate = guanine + 5-phospho-alpha-D-ribose 1-diphosphate [RHEA:25424]
  IMP + diphosphate = hypoxanthine + 5-phospho-alpha-D-ribose 1-diphosphate [RHEA:17973]
